Clusters of the STRING functional association network
Organism: Pan troglodytes

Mixed, incl. Dysbindin (Dystrobrevin binding protein 1), and Transmembrane Fragile-X-F-associated protein: ZNF32, TMEM31, TMEM185A, FRA10AC1, DBNDD2, TMEM185B
Tumour protein D52, and Coiled-coil domain-containing protein 89-like: TPD52L2, TPD52, TPD52L1, TPD52L3, SPACA7, CCDC89
Mixed, incl. Ribosomal protein L37e, and Ribosomal protein L35Ae: RPL34, CK820_G0005826, LOC450727, ENSPTRP00000068450, RPL37
Mostly uncharacterized, incl. Domain in Deltex and TRIP12 homologues. Possibly involved in regulation of ubiquitin-mediated proteolysis., and Costars domain: RNPEP, SYT13, DTX4, CPPED1, RPH3AL, SBNO2, ZNF790, TMEM74B, RFTN1, KIAA1143, PLCXD3, ABLIM3, DTX2, CK820_G0055465, ABRA, TMEM246, OR13C8, MAGEB10, NLRP4, GDPGP1, TTC9B, FLACC1, TMEM204, SBK3, CK820_G0056543, EFHD1, ENSPTRP00000066361, PITPNC1, PRRG3-2, ZFAND2B, CFAP97, ABLIM2, ABRACL, CK820_G0012046, TMEM275, ZIC5, ENSPTRP00000084152, ZNF302, ENSPTRP00000086422, KLF12, DEXI, NEUROD2, AGTRAP, SBK1, PRRG3, LRRC69
Mostly uncharacterized, incl. Domain in Deltex and TRIP12 homologues. Possibly involved in regulation of ubiquitin-mediated proteolysis., and Putative adherens-junction anchoring region of AbLIM: RNPEP, SYT13, DTX4, CPPED1, RPH3AL, SBNO2, ZNF790, RFTN1, KIAA1143, ABLIM3, DTX2, CK820_G0055465, ABRA, OR13C8, MAGEB10, NLRP4, GDPGP1, FLACC1, TMEM204, CK820_G0056543, EFHD1, PITPNC1, PRRG3-2, ZFAND2B, CFAP97, ABLIM2, TMEM275, ZIC5, ENSPTRP00000084152, ZNF302, ENSPTRP00000086422, KLF12, DEXI, NEUROD2, AGTRAP, PRRG3, LRRC69
Mixed, incl. Domain in Deltex and TRIP12 homologues. Possibly involved in regulation of ubiquitin-mediated proteolysis., and Putative adherens-junction anchoring region of AbLIM: RNPEP, SYT13, DTX4, CPPED1, RPH3AL, SBNO2, RFTN1, ABLIM3, DTX2, CK820_G0055465, ABRA, NLRP4, CK820_G0056543, EFHD1, PITPNC1, ZFAND2B, CFAP97, ABLIM2, TMEM275, ZIC5, ENSPTRP00000086422, AGTRAP
Mixed, incl. Putative adherens-junction anchoring region of AbLIM, and Raftlin: RNPEP, SYT13, CPPED1, RPH3AL, SBNO2, RFTN1, ABLIM3, ABRA, EFHD1, PITPNC1, ZFAND2B, CFAP97, ABLIM2, ZIC5, AGTRAP
Mixed, incl. Raftlin, and Protein strawberry notch: SBNO2, RFTN1, EFHD1, PITPNC1, AGTRAP
Mixed, incl. Hemingway/CFA97, and Leukotriene A4 hydrolase, C-terminal: RNPEP, SYT13, CPPED1, RPH3AL, ZFAND2B, CFAP97, ZIC5
Domain in Deltex and TRIP12 homologues. Possibly involved in regulation of ubiquitin-mediated proteolysis., and IRF3 mediated activation of type 1 IFN: DTX4, CK820_G0055465, NLRP4, CK820_G0056543, ENSPTRP00000086422
Mostly uncharacterized, incl. Neurogenic differentiation factor NeuroD, and Outer dense fiber: ZNF790, KIAA1143, OR13C8, MAGEB10, GDPGP1, FLACC1, TMEM204, PRRG3-2, ENSPTRP00000084152, ZNF302, KLF12, DEXI, NEUROD2, PRRG3, LRRC69
Mixed, incl. 1,4-alpha-oligoglucan phosphorylase activity, and Coagulation factor-like, Gla domain superfamily: GDPGP1, PRRG3-2, ZNF302, PRRG3, LRRC69
Mixed, incl. Outer dense fiber, and Lymph vessel development: ZNF790, KIAA1143, OR13C8, FLACC1, TMEM204, ENSPTRP00000084152, DEXI
Mixed, incl. Costars domain, and AIP/AIPL1/TTC9: PLCXD3, TTC9B, SBK3, ENSPTRP00000066361, ABRACL, CK820_G0012046, SBK1
Mostly uncharacterized, incl. FAM163 family, and Chitinase II: ERRFI1, PIFO, LRRC71, CHID1, NKX2-8, C16H16orf78, VMO1, CAPS, OTX1, SPEF1, SNTN, TAFA1, STPG2, CAPSL, FAM81B, MDFI, EFCAB10, CDHR3, WDR38, ERICH2, ZC2HC1B, ANKUB1, DENND2D, FAM163A, ZNF625, FAM216B, MDFI-2, ENSPTRP00000066271, TMEM255A, LDLRAD1, FAM163B, C7H7orf77, C20H20orf85, CHI3L2, SYPL1-2
Mostly uncharacterized, incl. Chitinase II, and Mig-6 domain: ERRFI1, PIFO, LRRC71, CHID1, C16H16orf78, VMO1, SPEF1, SNTN, TAFA1, STPG2, CAPSL, FAM81B, EFCAB10, CDHR3, WDR38, ERICH2, ANKUB1, DENND2D, FAM163A, FAM216B, ENSPTRP00000066271, TMEM255A, LDLRAD1, C7H7orf77, C20H20orf85, CHI3L2, SYPL1-2
Mostly uncharacterized, incl. Chitinase II, and Protein FAM81: PIFO, LRRC71, CHID1, VMO1, SPEF1, SNTN, CAPSL, FAM81B, CDHR3, WDR38, ERICH2, ANKUB1, DENND2D, FAM216B, ENSPTRP00000066271, TMEM255A, LDLRAD1, C7H7orf77, C20H20orf85, CHI3L2, SYPL1-2
Mostly uncharacterized, incl. Protein FAM81, and Transmembrane protein 255: LRRC71, SNTN, CAPSL, FAM81B, CDHR3, WDR38, ERICH2, ANKUB1, FAM216B, TMEM255A, LDLRAD1, C7H7orf77, C20H20orf85
Mixed, incl. S-100, and Catenin complex: SNTN, CAPSL, CDHR3, LDLRAD1, C20H20orf85
Mixed, incl. Transmembrane protein 255, and FAM216: LRRC71, ANKUB1, FAM216B, TMEM255A, C7H7orf77
Mixed, incl. Chitinase II, and CH-like domain in sperm protein: PIFO, CHID1, VMO1, SPEF1, DENND2D, CHI3L2
Mixed, incl. Mig-6 domain, and FAM163 family: ERRFI1, C16H16orf78, TAFA1, STPG2, EFCAB10, FAM163A
Mixed, incl. GUCT, and KEN domain: RNASEL, DHX33, NSRP1, DHX36, DDX50
Mixed, incl. Transcription factor Otx, and MyoD family inhibitor: NKX2-8, OTX1, MDFI, ZNF625, MDFI-2
Mixed, incl. Tripartite DENN domain, and Ultradian rhythm: OR9I1, RAB35, ENOX1, DENND6A, PRSS16, FBXL4, CCDC126, DENND2A, DENND11, DENND3, MADD, OR2Y1, DENND1C, RAP1GDS1, OBI1, DENND1A, DENND2A-2, LOC466569, DENND4A, SLC45A4, DENND4B, TBATA, DENND6B, DENND1B, ZNF184, ENSPTRP00000085973, ENSPTRP00000086705, AVL9, TBC1D10A
Mixed, incl. Tripartite DENN domain, and Ultradian rhythm: OR9I1, RAB35, ENOX1, DENND6A, FBXL4, CCDC126, DENND2A, DENND11, MADD, OR2Y1, DENND1C, RAP1GDS1, DENND1A, DENND2A-2, LOC466569, DENND4A, DENND4B, DENND6B, DENND1B, ENSPTRP00000085973, ENSPTRP00000086705, AVL9, TBC1D10A
Tripartite DENN domain, and Transport protein Avl9: RAB35, DENND6A, DENND2A, DENND11, MADD, DENND1C, DENND1A, DENND2A-2, DENND1B, ENSPTRP00000085973, ENSPTRP00000086705, AVL9, TBC1D10A
DENN domain-containing protein 1A/1B/1C, and Plasma membrane to endosome transport: RAB35, MADD, DENND1C, DENND1A, DENND1B
Transport protein Avl9, and AVL9/DENND6 domain: DENND6A, DENND11, ENSPTRP00000085973, ENSPTRP00000086705, AVL9
Mixed, incl. MABP domain, and Ultradian rhythm: ENOX1, FBXL4, CCDC126, OR2Y1, RAP1GDS1, LOC466569, DENND4A, DENND4B
Mixed, incl. Protein TBATA-like, and Serine carboxypeptidase S28: PRSS16, DENND3, OBI1, SLC45A4, TBATA, ZNF184
Mostly uncharacterized, incl. FAM92 protein, and T-complex protein 11: DSTYK, UBTD1, IFITM2, CCDC86, TAPBPL, TCP11L2, TMEM263, TMEM132D, OR4N5, SIX6, TTC23, FAM92B, KRT23, PPP1R1C, MREG, PCP4, SLC66A1L, SPINK6, LONRF1, C8H8orf48, EPB41L4B, TCP11X2, CK820_G0046357, TXNDC15, TMEM241, GPR182, TM2D1, TMEM179, CK820_G0001833, ZNF878, TM2D2, C1H1orf216, ENSPTRP00000062820, ZNF641, PGPEP1L, ARMC9, ENSPTRP00000067235, DZIP1L, GREB1L, EDRF1, KLHDC4, TCP11X2-2, ENSPTRP00000074693, SHCBP1, ENDOD1, GAL3ST2, SPINK14, EMP2, CSDC2, ARMC6, KLHDC4-2, FAM92A, UBTD2
Mixed, incl. FAM92 protein, and T-complex protein 11: DSTYK, UBTD1, IFITM2, CCDC86, TCP11L2, TMEM263, TMEM132D, OR4N5, SIX6, TTC23, FAM92B, PPP1R1C, SLC66A1L, SPINK6, LONRF1, C8H8orf48, EPB41L4B, TCP11X2, CK820_G0046357, TXNDC15, TMEM241, TM2D1, CK820_G0001833, ZNF878, TM2D2, C1H1orf216, ENSPTRP00000062820, ZNF641, PGPEP1L, ARMC9, ENSPTRP00000067235, DZIP1L, GREB1L, KLHDC4, TCP11X2-2, ENSPTRP00000074693, SHCBP1, ENDOD1, GAL3ST2, SPINK14, ARMC6, KLHDC4-2, FAM92A, UBTD2
Mixed, incl. FAM92 protein, and T-complex protein 11: DSTYK, UBTD1, IFITM2, CCDC86, TCP11L2, TMEM263, TMEM132D, OR4N5, SIX6, FAM92B, PPP1R1C, SLC66A1L, SPINK6, EPB41L4B, TCP11X2, CK820_G0046357, TMEM241, TM2D1, CK820_G0001833, TM2D2, ENSPTRP00000062820, ZNF641, ENSPTRP00000067235, DZIP1L, GREB1L, TCP11X2-2, ENSPTRP00000074693, ENDOD1, GAL3ST2, SPINK14, FAM92A, UBTD2
Mixed, incl. FAM92 protein, and T-complex protein 11: DSTYK, UBTD1, IFITM2, CCDC86, TCP11L2, TMEM263, TMEM132D, OR4N5, SIX6, FAM92B, PPP1R1C, SLC66A1L, SPINK6, TCP11X2, TM2D1, CK820_G0001833, TM2D2, ENSPTRP00000062820, ENSPTRP00000067235, TCP11X2-2, ENSPTRP00000074693, ENDOD1, SPINK14, FAM92A, UBTD2
Mixed, incl. FAM92 protein, and T-complex protein 11: UBTD1, CCDC86, TCP11L2, TMEM263, PPP1R1C, SLC66A1L, TCP11X2, TM2D1, CK820_G0001833, TM2D2, ENSPTRP00000062820, ENSPTRP00000067235, TCP11X2-2, ENSPTRP00000074693, ENDOD1, FAM92A, UBTD2
Mixed, incl. FAM92 protein, and Regulation of sperm capacitation: UBTD1, CCDC86, TCP11X2, TM2D1, CK820_G0001833, TM2D2, ENSPTRP00000067235, TCP11X2-2, ENSPTRP00000074693, ENDOD1, FAM92A
FAM92 protein, and Regulation of sperm capacitation: TCP11X2, CK820_G0001833, ENSPTRP00000067235, TCP11X2-2, ENSPTRP00000074693
Mixed, incl. CBY1-interacting BAR domain-containing protein/FAM92, and Negative regulation of serine-type peptidase activity: DSTYK, SIX6, FAM92B, SPINK6, SPINK14
Mixed, incl. GREB1 N-terminal region, and Ciliary transition zone assembly: EPB41L4B, CK820_G0046357, TMEM241, ZNF641, DZIP1L, GREB1L, GAL3ST2
